Pathway: Tyrosine metabolism - Pseudomonas maumuensis
KEGG pathway pmam00350
Organism: Pseudomonas maumuensis (Prokaryotes > Bacteria > other Gammaproteobacteria > Pseudomonas)
Projected from a reference pathway through KEGG orthologs, so not all of it need apply to this organism.
Class: Metabolism > Amino acid metabolism

## Tyrosine degradation, tyrosine => homogentisate (module M00044, complete in this genome)
Step 1: L-Tyrosine <=> 3-(4-Hydroxyphenyl)pyruvate. L-Tyrosine + 2-Oxoglutarate <=> 3-(4-Hydroxyphenyl)pyruvate + L-Glutamate (R00734, EC 2.6.1.1, 2.6.1.57, 2.6.1.9). Catalysed by aspartate aminotransferase: KSS90_10075; aspartate aminotransferase: KSS90_07560; histidinol-phosphate aminotransferase: hisC (KSS90_05365); aromatic-amino-acid transaminase: KSS90_13685, KSS90_18445.
Step 2: 3-(4-Hydroxyphenyl)pyruvate => Homogentisate. 3-(4-Hydroxyphenyl)pyruvate + Oxygen <=> Homogentisate + CO2 (R02521, EC 1.13.11.27). Catalysed by 4-hydroxyphenylpyruvate dioxygenase: hppD (KSS90_11810).
Step 3: Homogentisate => 4-Maleylacetoacetate. Homogentisate + Oxygen <=> 4-Maleylacetoacetate (R02519, EC 1.13.11.5). Catalysed by homogentisate 1,2-dioxygenase: hmgA (KSS90_21695).
Step 4: 4-Maleylacetoacetate <=> 4-Fumarylacetoacetate (R03181, EC 5.2.1.2). Catalysed by maleylacetoacetate isomerase: maiA (KSS90_21685).
Step 5: 4-Fumarylacetoacetate => Acetoacetate + Fumarate. Acetoacetate + Fumarate <=> 4-Fumarylacetoacetate + H2O (R01364, EC 3.7.1.2). Catalysed by fumarylacetoacetase: fahA (KSS90_21690).

## Homoprotocatechuate degradation, homoprotocatechuate => 2-oxohept-3-enedioate (module M00533, complete in this genome)
Step 1: 3,4-Dihydroxyphenylacetate <=> 2-Hydroxy-5-carboxymethylmuconate semialdehyde. 3,4-Dihydroxyphenylacetate + Oxygen <=> 2-Hydroxy-5-carboxymethylmuconate semialdehyde (R03303, EC 1.13.11.15). Catalysed by 3,4-dihydroxyphenylacetate 2,3-dioxygenase: hpaD (KSS90_12425).
Step 2: 2-Hydroxy-5-carboxymethylmuconate semialdehyde <=> 5-Carboxymethyl-2-hydroxymuconate. 2-Hydroxy-5-carboxymethylmuconate semialdehyde + NAD+ + H2O <=> 5-Carboxymethyl-2-hydroxymuconate + NADH + H+ (R04418, EC 1.2.1.60). Catalysed by 5-carboxymethyl-2-hydroxymuconic-semialdehyde dehydrogenase: hpaE (KSS90_12430).
Step 3: 5-Carboxymethyl-2-hydroxymuconate <=> 5-Carboxy-2-oxohept-3-enedioate (R04379, EC 5.3.3.10). Catalysed by 5-carboxymethyl-2-hydroxymuconate isomerase: KSS90_12420, KSS90_06695.
Step 4: 5-Carboxy-2-oxohept-3-enedioate => 2-Hydroxyhepta-2,4-dienedioate. 5-Carboxy-2-oxohept-3-enedioate <=> 2-Hydroxyhepta-2,4-dienedioate + CO2 (R04380, EC 4.1.1.68). Catalysed by 5-oxopent-3-ene-1,2,5-tricarboxylate decarboxylase / 2-hydroxyhepta-2,4-diene-1,7-dioate isomerase: KSS90_12435, KSS90_12440.
Step 5: 2-Hydroxyhepta-2,4-dienedioate <=> 2-Oxohept-3-enedioate. 2-Oxohept-3-enedioate <=> 2-Hydroxyhepta-2,4-dienedioate (R04134, EC 5.3.3.-). Catalysed by 5-oxopent-3-ene-1,2,5-tricarboxylate decarboxylase / 2-hydroxyhepta-2,4-diene-1,7-dioate isomerase: KSS90_12435, KSS90_12440.

## Further reactions
- 3,4-Dihydroxy-L-phenylalanine => Dopamine. 3,4-Dihydroxy-L-phenylalanine <=> Dopamine + CO2 (R02080, EC 4.1.1.28). Catalysed by aromatic-L-amino-acid/L-tryptophan decarboxylase: KSS90_11070.
- 3,4-Dihydroxyphenylacetaldehyde => 3,4-Dihydroxyphenylacetate. 3,4-Dihydroxyphenylacetaldehyde + NAD+ + H2O <=> 3,4-Dihydroxyphenylacetate + NADH + H+ (R03300, EC 1.2.1.39). Catalysed by phenylacetaldehyde dehydrogenase: KSS90_12085, KSS90_11355.
- L-Tyrosine => Tyramine. L-Tyrosine <=> Tyramine + CO2 (R00736, EC 4.1.1.28). Catalysed by aromatic-L-amino-acid/L-tryptophan decarboxylase: KSS90_11070.
- Tyramine => 4-Hydroxyphenylacetaldehyde. Tyramine + H2O + Oxygen <=> 4-Hydroxyphenylacetaldehyde + Ammonia + Hydrogen peroxide (R02382, EC 1.4.3.4). Catalysed by monoamine oxidase: KSS90_12755, KSS90_15590, KSS90_15635, KSS90_23265.
- 4-Hydroxyphenylacetaldehyde <=> 4-Hydroxyphenylacetate. 4-Hydroxyphenylacetaldehyde + NAD+ + H2O <=> 4-Hydroxyphenylacetate + NADH + H+ (R02695, EC 1.2.1.39). Catalysed by phenylacetaldehyde dehydrogenase: KSS90_12085, KSS90_11355.
- 4-Hydroxyphenylacetate => 3,4-Dihydroxyphenylacetate. 4-Hydroxyphenylacetate + Oxygen + NADH + H+ <=> 3,4-Dihydroxyphenylacetate + NAD+ + H2O (R02698, EC 1.14.14.9). Catalysed by 4-hydroxyphenylacetate 3-monooxygenase: KSS90_12090.
- 2-Hydroxyhepta-2,4-dienedioate => 2,4-Dihydroxyhept-2-enedioate. 2-Hydroxyhepta-2,4-dienedioate + H2O <=> 2,4-Dihydroxyhept-2-enedioate (R06897, EC 4.2.1.-). Catalysed by 2-oxo-hept-3-ene-1,7-dioate hydratase: hpaH (KSS90_12415).
- 2,4-Dihydroxyhept-2-enedioate => Succinate semialdehyde. Succinate semialdehyde + Pyruvate <=> 2,4-Dihydroxyhept-2-enedioate (R01647, EC 4.1.2.52). Catalysed by 4-hydroxy-2-oxoheptanedioate aldolase: hpaI (KSS90_12410).
- Succinate semialdehyde => Succinate. Succinate semialdehyde + NAD+ + H2O <=> Succinate + NADH + H+ (R00713, EC 1.2.1.16). Catalysed by succinate-semialdehyde dehydrogenase / glutarate-semialdehyde dehydrogenase: gabD (KSS90_00925).
- Succinate semialdehyde => Succinate. Succinate semialdehyde + NADP+ + H2O <=> Succinate + NADPH + H+ (R00714, EC 1.2.1.16, 1.2.1.79). Catalysed by succinate-semialdehyde dehydrogenase / glutarate-semialdehyde dehydrogenase: gabD.
- 2-Oxohept-3-enedioate => 2,4-Dihydroxyhept-2-enedioate. 2-Oxohept-3-enedioate + H2O <=> 2,4-Dihydroxyhept-2-enedioate (R04132, EC 4.2.1.-). Catalysed by 2-oxo-hept-3-ene-1,7-dioate hydratase: hpaH.
- Dopamine => 3,4-Dihydroxyphenylacetaldehyde. Dopamine + H2O + Oxygen <=> 3,4-Dihydroxyphenylacetaldehyde + Ammonia + Hydrogen peroxide (R04300, EC 1.4.3.4). Catalysed by monoamine oxidase: KSS90_12755, KSS90_15590, KSS90_15635, KSS90_23265.
- 3-Methoxytyramine => 3-Methoxy-4-hydroxyphenylacetaldehyde. 3-Methoxytyramine + H2O + Oxygen <=> 3-Methoxy-4-hydroxyphenylacetaldehyde + Hydrogen peroxide + Ammonia (R04890, EC 1.4.3.4). Catalysed by monoamine oxidase: KSS90_12755, KSS90_15590, KSS90_15635, KSS90_23265.
- L-Noradrenaline => 3,4-Dihydroxymandelaldehyde. L-Noradrenaline + H2O + Oxygen <=> 3,4-Dihydroxymandelaldehyde + Ammonia + Hydrogen peroxide (R02532, EC 1.4.3.4). Catalysed by monoamine oxidase: KSS90_12755, KSS90_15590, KSS90_15635, KSS90_23265.
- L-Normetanephrine => 3-Methoxy-4-hydroxyphenylglycolaldehyde. L-Normetanephrine + H2O + Oxygen <=> 3-Methoxy-4-hydroxyphenylglycolaldehyde + Ammonia + Hydrogen peroxide (R04893, EC 1.4.3.4). Catalysed by monoamine oxidase: KSS90_12755, KSS90_15590, KSS90_15635, KSS90_23265.
- L-Adrenaline => 3,4-Dihydroxymandelaldehyde. L-Adrenaline + H2O + Oxygen <=> 3,4-Dihydroxymandelaldehyde + Methylamine + Hydrogen peroxide (R02919, EC 1.4.3.4). Catalysed by monoamine oxidase: KSS90_12755, KSS90_15590, KSS90_15635, KSS90_23265.
- L-Metanephrine => 3-Methoxy-4-hydroxyphenylglycolaldehyde. L-Metanephrine + H2O + Oxygen <=> 3-Methoxy-4-hydroxyphenylglycolaldehyde + Hydrogen peroxide + Methylamine (R04894, EC 1.4.3.4). Catalysed by monoamine oxidase: KSS90_12755, KSS90_15590, KSS90_15635, KSS90_23265.
- 3,4-Dihydroxyphenylethyleneglycol <=> 3,4-Dihydroxymandelaldehyde. 3,4-Dihydroxyphenylethyleneglycol + NAD+ <=> 3,4-Dihydroxymandelaldehyde + NADH + H+ (R04880, EC 1.1.1.1). Catalysed by S-(hydroxymethyl)glutathione dehydrogenase / alcohol dehydrogenase: KSS90_06150; alcohol dehydrogenase: yiaY (KSS90_13985).

## Modules complete in this genome
- Tyrosine degradation, tyrosine => homogentisate (M00044)
- Homoprotocatechuate degradation, homoprotocatechuate => 2-oxohept-3-enedioate (M00533)
